FAD biosynthesis in Pandoraea communis

Class: Cofactor biosynthesis. Proteins placed by automatic annotation (unreviewed entries).

Sub-pathway: FAD from FMN
Step 1 of 1: FAD synthase (EC 2.7.7.2); riboflavin kinase (EC 2.7.1.26). Genes: PCO31111_01608 (A0A5E4TVF5)
  FMN + ATP + H(+) = FAD + diphosphate [RHEA:17237]
  riboflavin + ATP = FMN + ADP + H(+) [RHEA:14357]
